# RNA processing > RNA modification > tRNA methylation > tRNA guanosine-methyltransferase (TRM5)

Organism: Petunia axillaris
Source: MapMan bin assignment (PLAZA 5.0)

Genes assigned to this bin (2):
- Peaxi162Scf00000g00783
- Peaxi162Scf00560g00619

Identifier: 16.5.7.10
Parent bin: RNA processing > RNA modification > tRNA methylation
